Organism: Mariprofundus erugo. Proteins placed by automatic annotation (unreviewed entries).

Member: 3-deoxy-8-phosphooctulonate synthase (EC 2.5.1.55). Genes: kdsA (FEF65_00340, A0A5R9GXZ7)
  D-arabinose 5-phosphate + phosphoenolpyruvate + H2O = 3-deoxy-alpha-D-manno-2-octulosonate-8-phosphate + phosphate [RHEA:14053]

Pathway: lipopolysaccharide biosynthesis (bacterial outer membrane biogenesis) in Mariprofundus erugo.
